A KEGG organism pathway
Organism: Flavobacterium agricola (Prokaryotes > Bacteria > Bacteroidota > Flavobacterium)
The steps and any description are KEGG's general ones. This genome's genes are matched to them by orthology.
Only part of this genome's gene assignments is listed here.

Reactions
- Malonyl-CoA + Acyl-carrier protein => Malonyl-[acyl-carrier protein]. Malonyl-CoA + Acyl-carrier protein <=> CoA + Malonyl-[acyl-carrier protein] (R01626, EC 2.3.1.39). Catalysed by [acyl-carrier-protein] S-malonyltransferase: fabD (K5I29_09785).

Other genes on the map
- K5I29_11765: acyl-ACP desaturase [K03921; EC 1.14.19.2, 1.14.19.11, 1.14.19.26]

The pathway described above: Mycolic acid biosynthesis - Flavobacterium agricola
KEGG pathway fag00074
Class: Metabolism > Lipid metabolism
